# Secondary metabolism > terpenoids > methylerythritol phosphate (MEP) pathway

Organism: Panicum hallii
Source: MapMan bin assignment (PLAZA 5.0)

Secondary metabolism > terpenoids > methylerythritol phosphate (MEP) pathway > 1-deoxy-d-xylulose 5-phosphate import (2):
Pahal.2G464200, Pahal.3G509300

Secondary metabolism > terpenoids > methylerythritol phosphate (MEP) pathway > 1-deoxy-D-xylulose 5-phosphate synthase (DXS) (3):
Pahal.3G282300, Pahal.2G061000, Pahal.4G330900

Secondary metabolism > terpenoids > methylerythritol phosphate (MEP) pathway > 1-deoxy-D-xylulose 5-phosphate reductase (DXR) (2):
Pahal.5G442600, Pahal.6G211200

Secondary metabolism > terpenoids > methylerythritol phosphate (MEP) pathway > 4-diphosphocytidyl-2-C-methyl-D-erythritol synthase (1):
- Pahal.5G064200

Secondary metabolism > terpenoids > methylerythritol phosphate (MEP) pathway > 4-diphosphocytidyl-2-C-methyl-D-erythritol kinase (1):
- Pahal.5G122500

Secondary metabolism > terpenoids > methylerythritol phosphate (MEP) pathway > 2-C-methyl-D-erythritol 2,4-cyclodiphosphate synthase (1):
Pahal.1G347800

Secondary metabolism > terpenoids > methylerythritol phosphate (MEP) pathway > 4-hydroxy-3-methylbut-2-enyl diphosphate synthase (1):
Pahal.1G296900

Secondary metabolism > terpenoids > methylerythritol phosphate (MEP) pathway > 4-hydroxy-3-methylbut-2-enyl diphosphate reductase (2):
Pahal.9G101000 Pahal.9G101100

Identifier: 9.1.2
Parent bin: Secondary metabolism > terpenoids
Child terms with annotated genes: Secondary metabolism > terpenoids > methylerythritol phosphate (MEP) pathway > 1-deoxy-d-xylulose 5-phosphate import (2); Secondary metabolism > terpenoids > methylerythritol phosphate (MEP) pathway > 1-deoxy-D-xylulose 5-phosphate synthase (DXS) (3); Secondary metabolism > terpenoids > methylerythritol phosphate (MEP) pathway > 1-deoxy-D-xylulose 5-phosphate reductase (DXR) (2); Secondary metabolism > terpenoids > methylerythritol phosphate (MEP) pathway > 4-diphosphocytidyl-2-C-methyl-D-erythritol synthase (1); Secondary metabolism > terpenoids > methylerythritol phosphate (MEP) pathway > 4-diphosphocytidyl-2-C-methyl-D-erythritol kinase (1); Secondary metabolism > terpenoids > methylerythritol phosphate (MEP) pathway > 2-C-methyl-D-erythritol 2,4-cyclodiphosphate synthase (1); Secondary metabolism > terpenoids > methylerythritol phosphate (MEP) pathway > 4-hydroxy-3-methylbut-2-enyl diphosphate synthase (1); Secondary metabolism > terpenoids > methylerythritol phosphate (MEP) pathway > 4-hydroxy-3-methylbut-2-enyl diphosphate reductase (2)
